Pathway: Carotenoid biosynthesis - Natronomonas halophila
KEGG pathway nho00906
Organism: Natronomonas halophila (Prokaryotes > Archaea > Methanobacteriota > Natronomonas)
Projected from a reference pathway through KEGG orthologs, so not all of it need apply to this organism.
Only part of this genome's gene assignments is listed here.
Class: Metabolism > Metabolism of terpenoids and polyketides

[Reactions]
Dihydroisopentenyldehydrorhodopin => Isopentenyldehydrorhodopin. Dihydroisopentenyldehydrorhodopin + Acceptor <=> Isopentenyldehydrorhodopin + Reduced acceptor (R12708, EC 1.3.99.37). Catalysed by 1-hydroxy-2-isopentenylcarotenoid 3,4-desaturase: crtI (HWV23_16745).
Dihydrobisanhydrobacterioruberin => Bisanhydrobacterioruberin. Dihydrobisanhydrobacterioruberin + Acceptor <=> Bisanhydrobacterioruberin + Reduced acceptor (R12709, EC 1.3.99.37). Catalysed by 1-hydroxy-2-isopentenylcarotenoid 3,4-desaturase: crtI.
